Organism: Secale cereale
Source: MapMan bin assignment (PLAZA 5.0)

Genes assigned to this bin (2):
- GWHGASIY013978
- GWHGASIY013981

MapMan bin: Amino acid metabolism > degradation > aromatic amino acid > aromatic-amino-acid aminotransferase
Identifier: 4.2.8.1
Parent bin: Amino acid metabolism > degradation > aromatic amino acid
